# Mismatch repair - Lactobacillus taiwanensis
KEGG pathway lta03430
Organism: Lactobacillus taiwanensis (Prokaryotes > Bacteria > Bacilli > Lactobacillus)
Projected from a reference pathway through KEGG orthologs, so not all of it need apply to this organism.
Class: Genetic Information Processing > Replication and repair

DNA mismatch repair (MMR) is a highly conserved biological pathway that plays a key role in maintaining genomic stability. MMR corrects DNA mismatches generated during DNA replication, thereby preventing mutations from becoming permanent in dividing cells. MMR also suppresses homologous recombination and was recently shown to play a role in DNA damage signaling. Defects in MMR are associated with genome-wide instability, predisposition to certain types of cancer including HNPCC, resistance to certain chemotherapeutic agents, and abnormalities in meiosis and sterility in mammalian systems. The Escherichia coli MMR pathway has been extensively studied and is well characterized. In E. coli, the mismatch-activated MutS-MutL-ATP complex licenses MutH to incise the nearest unmethylated GATC sequence. UvrD and an exonuclease generate a gap. This gap is filled by pol III and DNA ligase. The GATC sites are then methylated by Dam. Several human MMR proteins have been identified based on their homology to E. coli MMR proteins. These include human homologs of MutS and MutL. Although E. coli MutS and MutL proteins are homodimers, human MutS and MutL homologs are heterodimers. The role of hemimethylated dGATC sites as a signal for strand discrimination is not conserved from E. coli to human. Human MMR is presumed to be nick-directed in vivo, and is thought to discriminate daughter and template strands using a strand-specific nick.

Genes
  mutS (H1A07_02265): DNA mismatch repair protein MutS [K03555]
  H1A07_02335: endonuclease MutS2 [K07456]
  H1A07_09210: DNA mismatch repair protein MutS [K07456]
  mutL (H1A07_02270): DNA mismatch repair endonuclease MutL [K03572]
  H1A07_05370: ATP-dependent helicase [K03657; EC 5.6.2.4]
  pcrA (H1A07_07335): DNA helicase PcrA [K03657; EC 5.6.2.4]
  H1A07_08185: AAA family ATPase [K03657; EC 5.6.2.4]
  H1A07_03415: exodeoxyribonuclease VII large subunit [K03601; EC 3.1.11.6]
  H1A07_03420: exodeoxyribonuclease VII small subunit [K03602; EC 3.1.11.6]
  recJ (H1A07_03785): single-stranded-DNA-specific exonuclease RecJ [K07462; EC 3.1.-.-]
  ssb (H1A07_00040): single-stranded DNA-binding protein [K03111]
  ssb (H1A07_09470): single-stranded DNA-binding protein [K03111]
  H1A07_09965: single-stranded DNA-binding protein [K03111]
  H1A07_05230: DNA polymerase III subunit alpha [K02337; EC 2.7.7.7]
  H1A07_03700: PolC-type DNA polymerase III [K03763; EC 2.7.7.7]
  dnaN (H1A07_00010): DNA polymerase III subunit beta [K02338; EC 2.7.7.7]
  dnaX (H1A07_02050): DNA polymerase III subunit gamma/tau [K02343; EC 2.7.7.7]
  holA (H1A07_05625): DNA polymerase III subunit delta [K02340; EC 2.7.7.7]
  H1A07_02080: DNA polymerase III subunit delta [K02341; EC 2.7.7.7]
  H1A07_06485: 3'-5' exonuclease [K02342; EC 2.7.7.7]
  H1A07_08015: 3'-5' exonuclease [K02342; EC 2.7.7.7]
  ligA (H1A07_07330): NAD-dependent DNA ligase LigA [K01972; EC 6.5.1.2]
